Ergosterol biosynthesis in Serendipita indica DSM 11827

Class: Steroid metabolism. Proteins placed by automatic annotation (unreviewed entries).

Other members. Genes: PIIN_01874 (G4T9L4)
